# Mthfd1
Organism: Rattus norvegicus (translated from human by orthology)
Evidence: text mining, prediction, high-throughput screens or automatic expansion of pathway diagrams; not curated as such by hand
Identifier: A0A8I5ZJK8

Text-mined or predicted regulation:
- Transcription factors without a cited paper, each regulates transcription of Mthfd1: A0A8I5ZMQ8, Ets1, Fos, Foxa1, Foxp1, Gata2, Mitf, Tfap2c [PAZAR, DoRothEA confidence D]; A0A8I5ZPH2 [ReMap, DoRothEA confidence D]